Organism: Fragaria vesca subsp. Vesca
Source: Fvesca_vescaCyc enzyme list, placed on PMN pathways by enzyme name (computationally predicted pathway/genome database)

Reaction steps:
1. ammonium + L-glutamate + ATP => H+ + L-glutamine + ADP + phosphate (EC 6.3.1.2)
   enzyme: glutamine synthetase, encoded by FvH4_3g32400, FvH4_4g14190, FvH4_4g36850, FvH4_5g17650, FvH4_6g16930, FvH4_1g30220
2. 2 ATP + L-glutamine + hydrogen carbonate + H2O => L-glutamate + carbamoyl phosphate + 2 ADP + phosphate + 2 H+ (EC 6.3.5.5)
   enzyme: carbamoyl phosphate synthetase, encoded by FvH4_3g43670, FvH4_5g29030, FvH4_1g25660
3. L-ornithine + carbamoyl phosphate <=> H+ + L-citrulline + phosphate (EC 2.1.3.3)
   enzyme: ornithine carbamoyltransferase, encoded by FvH4_2g39540
   follows step 8
4. L-citrulline [in] => L-citrulline [out]
   enzyme: arginine/citrulline exchanger, encoded by FvH4_6g31430, FvH4_6g31440
5. L-citrulline [in] => L-citrulline [out]
   no enzyme is linked to this step in the database
6. H+ + L-citrulline + phosphate => L-ornithine + carbamoyl phosphate (EC 2.1.3.3)
   no enzyme is linked to this step in the database
7. L-ornithine [in] => L-ornithine [out]
   no enzyme is linked to this step in the database
8. L-ornithine [in] => L-ornithine [out]
   enzyme: ornithine/ornithine exchanger, encoded by FvH4_6g31430, FvH4_6g31440
9. carbamoyl phosphate + ADP + H2O + H+ <=> ammonium + hydrogen carbonate + ATP (EC 2.7.2.2)
   no enzyme is linked to this step in the database
   follows step 6

Genes (12): FvH4_3g32400, FvH4_4g14190, FvH4_4g36850, FvH4_5g17650, FvH4_6g16930, FvH4_1g30220, FvH4_3g43670, FvH4_5g29030, FvH4_1g25660, FvH4_2g39540, FvH4_6g31430, FvH4_6g31440

This is the pathway ornithine-citrulline shuttle

Identifier: PWY-7060
Pathway class: Photosynthesis
Linked pathways: CO2 -> Calvin-Benson-Bassham cycle

Summary (from the reference record of this pathway):
In plants photorespiratory glycine oxidation in leaf mitochondria yields ammonia in large amounts. The excessive amount of cytotoxic ammonia inside mitochondria is refixed into glutamate in the chloroplasts [PMID 19555410] since the critical enzyme glutamate synthase (GOGAT) is exclusively located in the chloroplasts. However our knowledge about how ammonia is shuffled from mitochondria into chloroplasts is incomplete. The original thoughts are that ammonia itself is either actively or passively transported into chloroplasts and it is in the chloroplasts where ammonia is refixed. Two other proposals emerged since the discovery of a mitochondrial localized glutamine synthase which suggested that ammonia is refixed into glutamine within mitochondria [PMID 15273293] and transported, in the form of either glutamine [PMID 16143558] or citrulline [PMID 15273293, 8278506] into chloroplasts thereafter. In the form of citrulline, the ornithine-citrulline shuttle not only transfers ammonia from mitochondria to chloroplasts, it also simultaneously transfers one molecule of CO2 that is released from photorespiration back into chloroplasts for refixation. However, this proposed dual-functional shuttle comes with an energy cost. Comparing to the conventional proposal of direct ammonia transfer, it would consume two additional molecules of ATP. On the other hand, the glutamine-glutamate shuttle although only transfers ammonia would not cost any additional energy [PMID 16143558]. Up to date, there is not enough evidence to distinguish which one(s) of the three scenarios operate in vivo.
